# Amino sugar and nucleotide sugar metabolism - Teleopsis dalmanni (Malaysian stalk-eyed fly)
KEGG pathway tda00520
Organism: Teleopsis dalmanni (Malaysian stalk-eyed fly) (Eukaryotes > Animals > Insects > Diptera)
Projected from a reference pathway through KEGG orthologs, so not all of it need apply to this organism.
Class: Metabolism > Glycan biosynthesis and metabolism

[UDP-GlcNAc biosynthesis, eukaryotes, Fru-6P => UDP-GlcNAc (module M00892, complete in this genome)]
Step 1: D-Fructose 6-phosphate => D-Glucosamine 6-phosphate. L-Glutamine + D-Fructose 6-phosphate <=> L-Glutamate + D-Glucosamine 6-phosphate (R00768, EC 2.6.1.16). Catalysed by glutamine---fructose-6-phosphate transaminase (isomerizing): 119667707, 119678252, 119681789, 119685318.
Step 2: D-Glucosamine 6-phosphate => N-Acetyl-D-glucosamine 6-phosphate. Acetyl-CoA + D-Glucosamine 6-phosphate <=> CoA + N-Acetyl-D-glucosamine 6-phosphate (R02058, EC 2.3.1.4). Catalysed by glucosamine-phosphate N-acetyltransferase: Gnpnat (119683867).
Step 3: N-Acetyl-D-glucosamine 6-phosphate <=> N-Acetyl-alpha-D-glucosamine 1-phosphate (R08193, EC 5.4.2.3). Catalysed by phosphoacetylglucosamine mutase: nst (119668043).
Step 4: N-Acetyl-alpha-D-glucosamine 1-phosphate => UDP-N-acetyl-alpha-D-glucosamine. UTP + N-Acetyl-alpha-D-glucosamine 1-phosphate <=> Diphosphate + UDP-N-acetyl-alpha-D-glucosamine (R00416, EC 2.7.7.23). Catalysed by UDP-N-acetylglucosamine/UDP-N-acetylgalactosamine diphosphorylase: mmy (119687812).

[UDP-Glc biosynthesis, Glc => UDP-Glc (module M00549, complete in this genome)]
Step 1: alpha-D-Glucose => alpha-D-Glucose 6-phosphate. ATP + alpha-D-Glucose <=> ADP + alpha-D-Glucose 6-phosphate (R01786, EC 2.7.1.1, 2.7.1.2). Catalysed by hexokinase: 119662675, 119665157, Hex-A (119671672), 119677819, 119677827; glucokinase: 119677820.
Step 2: alpha-D-Glucose 6-phosphate <=> D-Glucose 1-phosphate. D-Glucose 1-phosphate <=> alpha-D-Glucose 6-phosphate (R00959, EC 5.4.2.2). Catalysed by phosphoglucomutase: 119664300, Pgm1 (119672101), Pgm2a (119680628).
Step 3: D-Glucose 1-phosphate <=> UDP-glucose. UTP + D-Glucose 1-phosphate <=> Diphosphate + UDP-glucose (R00289, EC 2.7.7.9). Catalysed by UTP--glucose-1-phosphate uridylyltransferase: UGP (119673198).

[GDP-Man biosynthesis, Man => GDP-Man (module M01015, complete in this genome)]
Step 1: D-Mannose => D-Mannose 6-phosphate. ATP + D-Mannose <=> ADP + D-Mannose 6-phosphate (R01326, EC 2.7.1.1). Catalysed by hexokinase: 119662675, 119665157, Hex-A, 119677819, 119677827.
Step 2: D-Mannose 6-phosphate <=> D-Mannose 1-phosphate (R01818, EC 5.4.2.8). Catalysed by phosphomannomutase: 119668053, 119668054.
Step 3: D-Mannose 1-phosphate <=> GDP-mannose. GTP + D-Mannose 1-phosphate <=> Diphosphate + GDP-mannose (R00885, EC 2.7.7.13). Catalysed by mannose-1-phosphate guanylyltransferase: Gmppb (119675037), Gmppa (119682610).

[UDP-Gal biosynthesis, Gal => UDP-Gal (module M00554, complete in this genome)]
Step 1: alpha-D-Galactose => alpha-D-Galactose 1-phosphate. ATP + alpha-D-Galactose <=> ADP + alpha-D-Galactose 1-phosphate (R01092, EC 2.7.1.6). Catalysed by galactokinase: 119666331, 119668993.
Step 2: alpha-D-Galactose 1-phosphate <=> UDP-alpha-D-galactose. UDP-glucose + alpha-D-Galactose 1-phosphate <=> D-Glucose 1-phosphate + UDP-alpha-D-galactose (R00955, EC 2.7.7.12). Catalysed by UDPglucose--hexose-1-phosphate uridylyltransferase: Galt (119680241).

[UDP-Xyl/L-Ara biosynthesis, UDP-Glc => UDP-Xyl => UDP-L-Ala (module M00997, partly present)]
Step 1: UDP-glucose => UDP-glucuronate. UDP-glucose + H2O + 2 NAD+ <=> UDP-glucuronate + 2 NADH + 2 H+ (R00286, EC 1.1.1.22). Catalysed by UDPglucose 6-dehydrogenase: sgl (119668592).
Step 2: UDP-glucuronate => UDP-D-xylose. UDP-glucuronate <=> UDP-D-xylose + CO2 (R01384, EC 4.1.1.35). Catalysed by UDP-glucuronate decarboxylase: Uxs (119672493).
Step 3: UDP-D-xylose <=> UDP-L-arabinose. Reaction R01473. No gene is listed for this step.

[Further reactions]
N-Acetyl-alpha-D-galactosamine 1-phosphate <=> UDP-N-acetyl-D-galactosamine. UTP + N-Acetyl-alpha-D-galactosamine 1-phosphate <=> Diphosphate + UDP-N-acetyl-D-galactosamine (R10183, EC 2.7.7.83). Catalysed by UDP-N-acetylglucosamine/UDP-N-acetylgalactosamine diphosphorylase: mmy.
N-Acetyl-D-glucosamine => N-Acetyl-D-glucosamine 6-phosphate. ATP + N-Acetyl-D-glucosamine <=> ADP + N-Acetyl-D-glucosamine 6-phosphate (R01201, EC 2.7.1.59). Catalysed by N-acetylglucosamine kinase: 119675707, 119681927.
D-Fructose 6-phosphate <=> D-Mannose 6-phosphate. D-Mannose 6-phosphate <=> D-Fructose 6-phosphate (R00772, EC 5.3.1.8). Catalysed by mannose-6-phosphate isomerase: 119680274, 119681135, 119681983.
UDP-glucose <=> UDP-alpha-D-galactose (R00291, EC 5.1.3.2). Catalysed by UDP-glucose 4-epimerase: Gale (119682518).
D-Glucosamine 6-phosphate => D-Fructose 6-phosphate. D-Glucosamine 6-phosphate + H2O <=> D-Fructose 6-phosphate + Ammonia (R00765, EC 3.5.99.6). Catalysed by glucosamine-6-phosphate deaminase: Oscillin (119689856).
UDP-N-acetyl-alpha-D-glucosamine => Chitin. UDP-N-acetyl-alpha-D-glucosamine + Chitin <=> UDP + Chitin (R02335, EC 2.4.1.16). Catalysed by chitin synthase: Chs2 (119671810), kkv (119677788).
Chitin => N-Acetyl-D-glucosamine. Chitin + H2O <=> N-Acetyl-D-glucosamine + Chitin (R01206, EC 3.2.1.14). Catalysed by chitinase: Cht2 (119665777), Cht7 (119669406), 119671504, Cht11 (119671956), 119676244, 119676245, 119677036, 119677589, 119682074, 119684233, 119688024.
N-Acetyl-D-glucosamine 6-phosphate => D-Glucosamine 6-phosphate. N-Acetyl-D-glucosamine 6-phosphate + H2O <=> D-Glucosamine 6-phosphate + Acetate (R02059, EC 3.5.1.25). Catalysed by N-acetylglucosamine-6-phosphate deacetylase: 119670693, 119672138.
D-Glucosamine => D-Glucosamine 6-phosphate. ATP + D-Glucosamine <=> ADP + D-Glucosamine 6-phosphate (R01961, EC 2.7.1.1). Catalysed by hexokinase: 119662675, 119665157, Hex-A, 119677819, 119677827.
Chitin => Chitobiose. Chitin + H2O <=> Chitobiose + Chitin (R02334, EC 3.2.1.14). Catalysed by chitinase: Cht2, Cht7, 119671504, Cht11, 119676244, 119676245, 119677036, 119677589, 119682074, 119684233, 119688024.
Chitobiose => N-Acetyl-D-glucosamine. Chitobiose + H2O <=> 2 N-Acetyl-D-glucosamine (R00022, EC 3.2.1.52). Catalysed by hexosaminidase: 119670233, 119670235, 119670237, Hexo1 (119674391), 119687523.
alpha-D-Glucose 6-phosphate <=> beta-D-Fructose 6-phosphate (R02740, EC 5.3.1.9). Catalysed by glucose-6-phosphate isomerase: Pgi (119684184).
alpha-D-Glucose 6-phosphate <=> D-Fructose 6-phosphate (R13199, EC 5.3.1.9). Catalysed by glucose-6-phosphate isomerase: Pgi.
D-Fructose => D-Fructose 6-phosphate. ATP + D-Fructose <=> ADP + D-Fructose 6-phosphate (R00760, EC 2.7.1.1). Catalysed by hexokinase: 119662675, 119665157, Hex-A, 119677819, 119677827.
N-Acetyl-D-galactosamine => N-Acetyl-alpha-D-galactosamine 1-phosphate. N-Acetyl-D-galactosamine + ATP <=> N-Acetyl-alpha-D-galactosamine 1-phosphate + ADP (R08967, EC 2.7.1.157). Catalysed by N-acetylgalactosamine kinase: 119668229, 119668333.

[Modules complete in this genome]
UDP-Glc biosynthesis, Glc => UDP-Glc (M00549)
UDP-Gal biosynthesis, Gal => UDP-Gal (M00554)
UDP-GlcNAc biosynthesis, eukaryotes, Fru-6P => UDP-GlcNAc (M00892)
UDP-GlcNAc biosynthesis, GlcNAc => UDP-GlcNAc (M01003)
GDP-Man biosynthesis, Man => GDP-Man (M01015)
GDP-Man biosynthesis, Fru-6P => GDP-Man (M01000)
